Organism: Triticum turgidum
Source: MapMan bin assignment (PLAZA 5.0)

Genes assigned to this bin (2):
- TRITD2Av1G037250
- TRITD2Bv1G048420

MapMan bin: Protein biosynthesis > organelle machinery > mitochondrial ribosome > small ribosomal subunit proteome > component mtRPS9
Identifier: 17.7.1.2.7
Parent bin: Protein biosynthesis > organelle machinery > mitochondrial ribosome > small ribosomal subunit proteome
